Type IVB secretion/DNA transfer system in Halalkalibacterium halodurans C-125

Genome GCF_000011145.1 (Bacilli); 1 of 7 orthologous groups present.

- DotG, Type IVB secretion/DNA transfer system protein DotG/IcmE, contains pentapeptide repeats (COG1357): AYT26_RS19350 (WP_010899981.1, 214 aa)
Not found in this genome: DotC (COG6034), DotD (COG6035), DotE (COG6036), DotF (COG6037), DotH (COG6038), DotN (COG6039)
